Pathway: Glyoxylate and dicarboxylate metabolism - Mycobacterium liflandii
KEGG pathway mli00630
Organism: Mycobacterium liflandii (Prokaryotes > Bacteria > Actinomycetota > Mycobacterium)
Derived from the reference map by orthology, which does not show that the pathway is active here.
Class: Metabolism > Carbohydrate metabolism

## Glyoxylate cycle (module M00012, complete in this genome)
1) Acetyl-CoA + Oxaloacetate <=> Citrate. Citrate + CoA <=> Acetyl-CoA + H2O + Oxaloacetate (R00351, EC 2.3.3.1, 2.3.3.5). Catalysed by citrate synthase: gltA1 (MULP_01552), gltA2 (MULP_04855), citA (MULP_04858).
2) Citrate <=> cis-Aconitate. Citrate <=> cis-Aconitate + H2O (R01325, EC 4.2.1.3). Catalysed by aconitate hydratase: acn (MULP_03326).
3) cis-Aconitate <=> Isocitrate. Isocitrate <=> cis-Aconitate + H2O (R01900, EC 4.2.1.3). Catalysed by aconitate hydratase: acn.
4) Isocitrate => Glyoxylate. Isocitrate <=> Succinate + Glyoxylate (R00479, EC 4.1.3.1). Catalysed by isocitrate/methylisocitrate lyase: icl (MULP_00808), icl2 (MULP_02582).
5) Acetyl-CoA + Glyoxylate <=> (S)-Malate. (S)-Malate + CoA <=> Acetyl-CoA + H2O + Glyoxylate (R00472, EC 2.3.3.9). Catalysed by malate synthase: glcB (MULP_02463).
6) (S)-Malate <=> Oxaloacetate. (S)-Malate + NAD+ <=> Oxaloacetate + NADH + H+ (R00342, EC 1.1.1.37). Catalysed by malate dehydrogenase: mdh (MULP_04372).

## Propanoyl-CoA metabolism, propanoyl-CoA => succinyl-CoA (module M00741, complete in this genome)
1) Propanoyl-CoA => (S)-Methylmalonyl-CoA. ATP + Propanoyl-CoA + HCO3- <=> ADP + Orthophosphate + (S)-Methylmalonyl-CoA (R01859, EC 6.4.1.3). Catalysed by acetyl-CoA/propionyl-CoA/long-chain acyl-CoA carboxylase, biotin carboxylase, biotin carboxyl carrier protein: accA3 (MULP_01411); acetyl-CoA/propionyl-CoA carboxylase carboxyl transferase subunit: accD6 (MULP_03601); propionyl-CoA/long-chain acyl-CoA carboxylase carboxyl transferase subunit: accD5 (MULP_01416); acyl-CoA carboxylase epsilon subunit: MULP_01415.
2) (S)-Methylmalonyl-CoA => (R)-Methylmalonyl-CoA. (R)-Methylmalonyl-CoA <=> (S)-Methylmalonyl-CoA (R02765, EC 5.1.99.1). Catalysed by methylmalonyl-CoA/ethylmalonyl-CoA epimerase: gloA_1 (MULP_04241).
3) (R)-Methylmalonyl-CoA <=> Succinyl-CoA (R00833, EC 5.4.99.2). Catalysed by methylmalonyl-CoA mutase: mutB (MULP_03309), mutA (MULP_03310); methylmalonyl-CoA mutase, C-terminal domain: mcmA2b (MULP_05026).

## Further reactions
Acetyl-CoA => Acetoacetyl-CoA. 2 Acetyl-CoA <=> CoA + Acetoacetyl-CoA (R00238, EC 2.3.1.16, 2.3.1.9). Catalysed by acetyl-CoA C-acetyltransferase: fadA2 (MULP_00505), MULP_02501, MULP_04197, fadA4 (MULP_04240), fadA3 (MULP_04608), MULP_04762, fadA (MULP_04893), ltp3 (MULP_05256), fadA5 (MULP_05285), fadA6_1 (MULP_05303).
(2S)-Ethylmalonyl-CoA <=> (2R)-Ethylmalonyl-CoA (R09979, EC 5.1.99.1). Catalysed by methylmalonyl-CoA/ethylmalonyl-CoA epimerase: gloA_1.
2-Phosphoglycolate => Glycolate. 2-Phosphoglycolate + H2O <=> Glycolate + Orthophosphate (R01334, EC 3.1.3.18). Catalysed by phosphoglycolate phosphatase: MULP_03542.
Glycolate + Oxygen <=> Glyoxylate + Hydrogen peroxide (R00475, EC 1.1.3.15). Catalysed by glycolate dehydrogenase FAD-linked subunit: MULP_03677, MULP_04355.
Hydrogen peroxide => Oxygen. 2 Hydrogen peroxide <=> Oxygen + 2 H2O (R00009, EC 1.11.1.6). Catalysed by catalase: katE (MULP_00992), MULP_02240, katE_2 (MULP_05494).
Glycine => L-Serine. 5,10-Methylenetetrahydrofolate + Glycine + H2O <=> Tetrahydrofolate + L-Serine (R00945, EC 2.1.2.1). Catalysed by glycine hydroxymethyltransferase: glyA2 (MULP_00181), glyA1 (MULP_04590).
Glycine => Ammonia. Glycine + Tetrahydrofolate + NAD+ <=> 5,10-Methylenetetrahydrofolate + Ammonia + CO2 + NADH + H+ (R01221, EC 1.4.1.27). Catalysed by glycine cleavage system P protein (glycine dehydrogenase): gcvB_1 (MULP_00184), gcvB (MULP_02456); dihydrolipoyl dehydrogenase: lpd (MULP_00791); glycine cleavage system T protein (aminomethyltransferase): gcvT_1 (MULP_00183), gcvT (MULP_03488); glycine cleavage system H protein: gcvH_1 (MULP_00182), gcvH (MULP_02451).
Oxalate => Formate. Oxalate <=> Formate + CO2 (R00522, EC 4.1.1.2). Catalysed by oxalate decarboxylase: MULP_02854.
Formate <=> CO2. Formate + NAD+ <=> H+ + CO2 + NADH (R00519, EC 1.17.1.9). Catalysed by formate dehydrogenase iron-sulfur subunit: hybA (MULP_05473).
Oxalyl-CoA => Formyl-CoA. Oxalyl-CoA <=> Formyl-CoA + CO2 (R01908, EC 4.1.1.8). Catalysed by oxalyl-CoA decarboxylase: oxcA (MULP_00295).
2-Oxoglutarate + Glyoxylate => 2-Hydroxy-3-oxoadipate. 2-Hydroxy-3-oxoadipate + CO2 <=> 2-Oxoglutarate + Glyoxylate (R00474, EC 2.2.1.5). Catalysed by multifunctional 2-oxoglutarate metabolism enzyme: kgd (MULP_04368).
Glycolate => Glyoxylate. Glycolate + Acceptor <=> Glyoxylate + Reduced acceptor (R00476, EC 1.1.99.14). Catalysed by glycolate dehydrogenase FAD-linked subunit: MULP_03677, MULP_04355.
L-Glutamate => L-Glutamine. ATP + L-Glutamate + Ammonia <=> ADP + Orthophosphate + L-Glutamine (R00253, EC 6.3.1.2). Catalysed by glutamine synthetase: glnA3 (MULP_02519), glnA1 (MULP_03521), glnA2 (MULP_03527), MULP_03806.
D-Glycerate => 2-Phospho-D-glycerate. D-Glycerate + ATP <=> 2-Phospho-D-glycerate + ADP (R08572, EC 2.7.1.165). Catalysed by glycerate 2-kinase: MULP_03481.
Acetate => Acetyl-CoA. ATP + Acetate + CoA <=> AMP + Diphosphate + Acetyl-CoA (R00235, EC 6.2.1.1). Catalysed by acetyl-CoA synthetase: acs_1 (MULP_03738), acs (MULP_05431).
N-Formylderivatives => Formate. 10-Formyltetrahydrofolate + H2O <=> Formate + Tetrahydrofolate (R00944, EC 3.5.1.10). Catalysed by formyltetrahydrofolate deformylase: purU (MULP_01908).

## Modules complete in this genome
Glyoxylate cycle (M00012)
Propanoyl-CoA metabolism, propanoyl-CoA => succinyl-CoA (M00741)
Glycine cleavage system (M00621)
